Tetrahydrofolate interconversion in Kitasatospora viridis

Class: One-carbon metabolism. Proteins placed by automatic annotation (unreviewed entries).

Member: glycine hydroxymethyltransferase (EC 2.1.2.1). Genes: glyA (FHX73_111639, A0A561UES5), glyA (FHX73_111701, A0A561UEY9)
  (6R)-5,10-methylene-5,6,7,8-tetrahydrofolate + glycine + H2O = (6S)-5,6,7,8-tetrahydrofolate + L-serine [RHEA:15481]
Member: methylenetetrahydrofolate reductase (NADH) (EC 1.5.1.54); methylenetetrahydrofolate reductase [NAD(P)H] (EC 1.5.1.20). Genes: FHX73_114322 (A0A561UM79)
  (6S)-5-methyl-5,6,7,8-tetrahydrofolate + NAD(+) = (6R)-5,10-methylene-5,6,7,8-tetrahydrofolate + NADH + H(+) [RHEA:19821]
Member: methylenetetrahydrofolate dehydrogenase (NADP(+)) (EC 1.5.1.5); methenyltetrahydrofolate cyclohydrolase (EC 3.5.4.9). Genes: folD (FHX73_11635, A0A561UBW8)
  (6R)-5,10-methylene-5,6,7,8-tetrahydrofolate + NADP(+) = (6R)-5,10-methenyltetrahydrofolate + NADPH [RHEA:22812]
  (6R)-5,10-methenyltetrahydrofolate + H2O = (6R)-10-formyltetrahydrofolate + H(+) [RHEA:23700]
